Pathway: Methane metabolism - Borreliella japonica
KEGG pathway bjo00680
Organism: Borreliella japonica (Prokaryotes > Bacteria > Spirochaetota > Borreliella)
Derived from the reference map by orthology, which does not show that the pathway is active here.
Class: Metabolism > Energy metabolism

Formaldehyde assimilation, ribulose monophosphate pathway (module M00345, partly present)
Step 1: D-Ribulose 5-phosphate + Formaldehyde => D-arabino-Hex-3-ulose 6-phosphate. Reaction R05338. No gene is listed for this step.
Step 2: D-arabino-Hex-3-ulose 6-phosphate => D-Fructose 6-phosphate. Reaction R05339. No gene is listed for this step.
Step 3: D-Fructose 6-phosphate => D-Fructose 1,6-bisphosphate. ATP + D-Fructose 6-phosphate <=> ADP + D-Fructose 1,6-bisphosphate (R00756, EC 2.7.1.11). Catalysed by 6-phosphofructokinase 1: QIA21_04270.
Step 4: D-Fructose 1,6-bisphosphate <=> D-Glyceraldehyde 3-phosphate. D-Fructose 1,6-bisphosphate <=> Glycerone phosphate + D-Glyceraldehyde 3-phosphate (R01068, EC 4.1.2.13). Catalysed by fructose-bisphosphate aldolase, class II: fbaA (QIA21_02810).

Further reactions
  Glycine => L-Serine. 5,10-Methylenetetrahydrofolate + Glycine + H2O <=> Tetrahydrofolate + L-Serine (R00945, EC 2.1.2.1). Catalysed by glycine hydroxymethyltransferase: glyA (QIA21_03600).
  2-Phospho-D-glycerate <=> Phosphoenolpyruvate. 2-Phospho-D-glycerate <=> Phosphoenolpyruvate + H2O (R00658, EC 4.2.1.11). Catalysed by enolase 1/2/3: eno (QIA21_02260).
  Acetate <=> Acetyl phosphate. ATP + Acetate <=> ADP + Acetyl phosphate (R00315, EC 2.7.2.1). Catalysed by acetate kinase: QIA21_03730.
  Acetyl phosphate <=> Acetyl-CoA. Acetyl-CoA + Orthophosphate <=> CoA + Acetyl phosphate (R00230, EC 2.3.1.8). Catalysed by phosphate acetyltransferase: pta (QIA21_03540).
  L-Serine => 5,10-Methylenetetrahydromethanopterin. L-Serine + 5,6,7,8-Tetrahydromethanopterin <=> 5,10-Methylenetetrahydromethanopterin + Glycine + H2O (R09099, EC 2.1.2.1). Catalysed by glycine hydroxymethyltransferase: glyA.
  2-Phospho-D-glycerate <=> 3-Phospho-D-glycerate (R01518, EC 5.4.2.11). Catalysed by 2,3-bisphosphoglycerate-dependent phosphoglycerate mutase: gpmA (QIA21_03920).
